A KEGG organism pathway
Organism: Thermotoga maritima MSB8 (Prokaryotes > Bacteria > Thermotogota > Thermotoga)
The steps and any description are KEGG's general ones. This genome's genes are matched to them by orthology.

## Reaction sequence 1
Step 1: Glycine + Lipoylprotein <=> [Protein]-S8-aminomethyldihydrolipoyllysine + CO2 (R03425, EC 1.4.4.2). Catalysed by glycine cleavage system P protein (glycine dehydrogenase) subunit 1: Tmari_0211; glycine cleavage system P protein (glycine dehydrogenase) subunit 2: Tmari_0212.
Step 2: [Protein]-S8-aminomethyldihydrolipoyllysine + Tetrahydrofolate <=> Dihydrolipoylprotein + 5,10-Methylenetetrahydrofolate + Ammonia (R04125, EC 2.1.2.10). Catalysed by glycine cleavage system T protein (aminomethyltransferase): Tmari_0209.
Step 3: Dihydrolipoylprotein <=> Lipoylprotein. Dihydrolipoylprotein + NAD+ <=> Lipoylprotein + NADH + H+ (R03815, EC 1.8.1.4). Catalysed by dihydrolipoyl dehydrogenase: Tmari_0379.
Step 4: From the substrate of step 2: Glycine + Tetrahydrofolate => Ammonia + 5,10-Methylenetetrahydrofolate. Glycine + Tetrahydrofolate + NAD+ <=> 5,10-Methylenetetrahydrofolate + Ammonia + CO2 + NADH + H+ (R01221, EC 1.4.1.27). Catalysed by glycine cleavage system P protein (glycine dehydrogenase) subunit 1: Tmari_0211; glycine cleavage system P protein (glycine dehydrogenase) subunit 2: Tmari_0212; dihydrolipoyl dehydrogenase: Tmari_0379; glycine cleavage system T protein (aminomethyltransferase): Tmari_0209; glycine cleavage system H protein: Tmari_0210.

## Further reactions
- Octanoyl-[acp] => [Glycine cleavage system H]-N6-octanoyl-L-lysine. Octanoyl-[acp] + Glycine cleavage system H <=> [Glycine cleavage system H]-N6-octanoyl-L-lysine + Acyl-carrier protein (R12428, EC 2.3.1.181). Catalysed by lipoyl(octanoyl) transferase: Tmari_0708.
- Enzyme N6-(dihydrolipoyl)lysine <=> Enzyme N6-(lipoyl)lysine. Enzyme N6-(dihydrolipoyl)lysine + NAD+ <=> Enzyme N6-(lipoyl)lysine + NADH + H+ (R07618, EC 1.8.1.4). Catalysed by dihydrolipoyl dehydrogenase: Tmari_0379.
- [Glycine cleavage system H]-N6-octanoyl-L-lysine <=> Dihydrolipoylprotein (R12691). Catalysed by lipoyl synthase: Tmari_1892; lipoyl synthase: Tmari_0241.

Name of this pathway: Lipoic acid metabolism - Thermotoga maritima MSB8
KEGG pathway tmm00785
Class: Metabolism > Metabolism of cofactors and vitamins

## Modules complete in this genome
- Glycine cleavage system (M00621)
- Pyruvate oxidation, pyruvate => acetyl-CoA (M00307)
